Biosynthesis of siderophore group nonribosomal peptides - Kytococcus sedentarius
KEGG pathway kse01053
Organism: Kytococcus sedentarius (Prokaryotes > Bacteria > Actinomycetota > Kytococcus)
Derived from the reference map by orthology, which does not show that the pathway is active here.
Only part of this genome's gene assignments is listed here.
Class: Metabolism > Metabolism of terpenoids and polyketides

[Reactions]
  Chorismate <=> Isochorismate (R01717, EC 5.4.4.2). Catalysed by menaquinone-specific isochorismate synthase: Ksed_21430.
